One subsystem of EMBL GEMs Chitinibacter tainanensis DSM 15459, a genome-scale metabolic model of Chitinibacter tainanensis DSM 15459: 22 reactions and 14 genes.
The model file names no subsystems; reactions are grouped by the subsystem or pathway that their identifiers have in BiGG, VMH, KEGG or MetaCyc, so a group may be only a fragment of its pathway.

1. Acetaldehyde reversible transport
   Acetaldehyde [extracellular space] ⇌ Acetaldehyde [cytosol]
   Genes: none (spontaneous)

2. L alanine reversible transport via proton symport
   L-Alanine [extracellular space] + H+ [extracellular space] ⇌ L-Alanine [cytosol] + H+ [cytosol]
   Genes: WP_028448300.1

3. Benzoate transport (diffusion)
   Benzoate [extracellular space] ⇌ Benzoate [cytosol]
   Genes: none (spontaneous)

4. Lysine/Cadaverine antiporter
   1,5-Diaminopentane [cytosol] + H+ [extracellular space] + L-Lysine [extracellular space] → H+ [cytosol] + L-Lysine [cytosol] + 1,5-Diaminopentane [extracellular space]

5. Choline transport via proton symport
   Choline [extracellular space] + H+ [extracellular space] ⇌ Choline [cytosol] + H+ [cytosol]
   Genes: WP_028450377.1

6. CO2 transporter via diffusion
   CO2 [extracellular space] ⇌ CO2 [cytosol]
   Genes: none (spontaneous)

7. M-diaminopimelic acid ABC transport
   ATP [cytosol] + H2O [cytosol] + Meso-2,6-Diaminoheptanedioate [extracellular space] → Meso-2,6-Diaminoheptanedioate [cytosol] + ADP [cytosol] + H+ [cytosol] + Phosphate [cytosol]

8. Deoxyribose transport via ABC system
   ATP [cytosol] + H2O [cytosol] + Deoxyribose [extracellular space] → ADP [cytosol] + H+ [cytosol] + Phosphate [cytosol] + Deoxyribose [cytosol]
   Genes: WP_028448553.1 and WP_028448554.1 and WP_028448555.1 and WP_028448556.1

9. Ethanolamine transport via diffusion  extracellular
   Ethanolamine [extracellular space] ⇌ Ethanolamine [cytosol]

10. Glycolate transport via proton symport, reversible
   Glycolate [extracellular space] + H+ [extracellular space] ⇌ Glycolate [cytosol] + H+ [cytosol]

11. H2O transport via diffusion
   H2O [extracellular space] ⇌ H2O [cytosol]
   Genes: WP_028449849.1 (can also be spontaneous)

12. H2St
   Hydrogen sulfide [extracellular space] ⇌ Hydrogen sulfide [cytosol]
   Genes: none (spontaneous)

13. Potassium reversible transport  via proton symport
   H+ [extracellular space] + Potassium [extracellular space] → H+ [cytosol] + Potassium [cytosol]
   Genes: WP_028449881.1

14. L lysine reversible transport via proton symport
   H+ [extracellular space] + L-Lysine [extracellular space] → H+ [cytosol] + L-Lysine [cytosol]
   Genes: WP_028450546.1

15. Ammonia reversible transport
   Ammonium [extracellular space] ⇌ Ammonium [cytosol]
   Genes: WP_084414405.1 (can also be spontaneous)

16. NMN permease
   NMN [extracellular space] → NMN [cytosol]
   Genes: WP_028450490.1

17. NO transport (diffusion)
   Nitric oxide [extracellular space] ⇌ Nitric oxide [cytosol]

18. O2 transport  diffusion
   O2 [extracellular space] ⇌ O2 [cytosol]
   Genes: none (spontaneous)

19. Phosphate reversible transport via symport
   H+ [extracellular space] + Phosphate [extracellular space] ⇌ H+ [cytosol] + Phosphate [cytosol]
   Genes: WP_028450744.1

20. Spermidine transport out via proton antiport
   Spermidine [cytosol] + H+ [extracellular space] → H+ [cytosol] + Spermidine [extracellular space]
   Genes: WP_028448509.1

21. Succinate transport via proton symport
   H+ [extracellular space] + Succinate [extracellular space] ⇌ H+ [cytosol] + Succinate [cytosol]

22. Uracil transport via facilated diffusion
   Uracil [extracellular space] ⇌ Uracil [cytosol]
   Genes: WP_028450934.1

Genes: WP_028448300.1, WP_028450377.1, WP_028448553.1, WP_028448554.1, WP_028448555.1, WP_028448556.1, WP_028449849.1, WP_028449881.1, WP_028450546.1, WP_084414405.1, WP_028450490.1, WP_028450744.1, WP_028448509.1, WP_028450934.1

Subsystem: Transport, extracellular